Pathway: Chlorocyclohexane and chlorobenzene degradation - Mycolicibacterium frederiksbergense
KEGG pathway mfre00361
Organism: Mycolicibacterium frederiksbergense (Prokaryotes > Bacteria > Actinomycetota > Mycolicibacterium)
The steps and any description are KEGG's general ones. This genome's genes are matched to them by orthology.
Only part of this genome's gene assignments is listed here.
Class: Metabolism > Xenobiotics biodegradation and metabolism

[Reactions]
  1,3,4,6-Tetrachloro-1,4-cyclohexadiene => 2,4,5-Trichloro-2,5-cyclohexadiene-1-ol. 1,3,4,6-Tetrachloro-1,4-cyclohexadiene + H2O <=> 2,4,5-Trichloro-2,5-cyclohexadiene-1-ol + Hydrochloric acid (R05369, EC 3.8.1.5). Catalysed by haloalkane dehalogenase: EXE63_15285, EXE63_32245.
  2,4,5-Trichloro-2,5-cyclohexadiene-1-ol => 2,5-Dichloro-2,5-cyclohexadiene-1,4-diol. 2,4,5-Trichloro-2,5-cyclohexadiene-1-ol + H2O <=> 2,5-Dichloro-2,5-cyclohexadiene-1,4-diol + Hydrochloric acid (R05370, EC 3.8.1.5). Catalysed by haloalkane dehalogenase: EXE63_15285, EXE63_32245.
  2,5-Dichloro-carboxymethylenebut-2-en-4-olide => 2,5-Dichloro-4-oxohex-2-enedioate. 2,5-Dichloro-carboxymethylenebut-2-en-4-olide + H2O <=> 2,5-Dichloro-4-oxohex-2-enedioate (R06835, EC 3.1.1.45). Catalysed by carboxymethylenebutenolidase: EXE63_03650, EXE63_05060.
  cis-2-Chloro-4-carboxymethylenebut-2-en-1,4-olide => 2-Chloromaleylacetate. cis-2-Chloro-4-carboxymethylenebut-2-en-1,4-olide + H2O <=> 2-Chloromaleylacetate (R05511, EC 3.1.1.45). Catalysed by carboxymethylenebutenolidase: EXE63_03650, EXE63_05060.
  trans-4-Carboxymethylenebut-2-en-4-olide => 2-Maleylacetate. trans-4-Carboxymethylenebut-2-en-4-olide + H2O <=> 2-Maleylacetate (R06838, EC 3.1.1.45). Catalysed by carboxymethylenebutenolidase: EXE63_03650, EXE63_05060.
  cis-4-Carboxymethylenebut-2-en-4-olide => 2-Maleylacetate. cis-4-Carboxymethylenebut-2-en-4-olide + H2O <=> 2-Maleylacetate (R03893, EC 3.1.1.45). Catalysed by carboxymethylenebutenolidase: EXE63_03650, EXE63_05060.
  Protoanemonin => cis-Acetylacrylate. Protoanemonin + H2O <=> cis-Acetylacrylate (R05510, EC 3.1.1.45). Catalysed by carboxymethylenebutenolidase: EXE63_03650, EXE63_05060.
  beta-1,2,3,4,5,6-Hexachlorocyclohexane => beta-2,3,4,5,6-Pentachlorocyclohexanol. beta-1,2,3,4,5,6-Hexachlorocyclohexane + H2O <=> beta-2,3,4,5,6-Pentachlorocyclohexanol + Hydrochloric acid (R07669, EC 3.8.1.5). Catalysed by haloalkane dehalogenase: EXE63_15285, EXE63_32245.
  beta-2,3,4,5,6-Pentachlorocyclohexanol => beta-2,3,5,6-Tetrachloro-1,4-cyclohexanediol. beta-2,3,4,5,6-Pentachlorocyclohexanol + H2O <=> beta-2,3,5,6-Tetrachloro-1,4-cyclohexanediol + Hydrochloric acid (R07670, EC 3.8.1.5). Catalysed by haloalkane dehalogenase: EXE63_15285, EXE63_32245.
  2,3,5-Trichlorodienelactone => 2,3,5-Trichloromaleylacetate. 2,3,5-Trichlorodienelactone + H2O <=> 2,3,5-Trichloromaleylacetate (R09136, EC 3.1.1.45). Catalysed by carboxymethylenebutenolidase: EXE63_03650, EXE63_05060.
